# Propanoate metabolism - Flavobacterium nackdongense
KEGG pathway fnk00640
Organism: Flavobacterium nackdongense (Prokaryotes > Bacteria > Bacteroidota > Flavobacterium)
Genes are placed on KEGG's reference pathway by orthology. The organism may not use every step.
Class: Metabolism > Carbohydrate metabolism

Propanoyl-CoA metabolism, propanoyl-CoA => succinyl-CoA (module M00741, partly present)
Step 1: Propanoyl-CoA => (S)-Methylmalonyl-CoA. ATP + Propanoyl-CoA + HCO3- <=> ADP + Orthophosphate + (S)-Methylmalonyl-CoA (R01859, EC 6.4.1.3). Catalysed by propionyl-CoA carboxylase beta subunit: E1750_05670.
Step 2: (S)-Methylmalonyl-CoA <=> (R)-Methylmalonyl-CoA. (R)-Methylmalonyl-CoA <=> (S)-Methylmalonyl-CoA (R02765, EC 5.1.99.1). Catalysed by methylmalonyl-CoA/ethylmalonyl-CoA epimerase: mce (E1750_09785).
Step 3: (R)-Methylmalonyl-CoA <=> Succinyl-CoA (R00833, EC 5.4.99.2). Catalysed by methylmalonyl-CoA mutase: scpA (E1750_14120), E1750_14130.

Further reactions
  (Z)-But-2-ene-1,2,3-tricarboxylate <=> (2S,3R)-3-Hydroxybutane-1,2,3-tricarboxylate. (2S,3R)-3-Hydroxybutane-1,2,3-tricarboxylate <=> (Z)-But-2-ene-1,2,3-tricarboxylate + H2O (R04425, EC 4.2.1.99). Catalysed by aconitate hydratase 2 / 2-methylisocitrate dehydratase: E1750_14670.
  Propanoyl-CoA <=> Propionyladenylate. Propionyladenylate + CoA <=> AMP + Propanoyl-CoA (R00926, EC 6.2.1.1). Catalysed by acetyl-CoA synthetase: acs (E1750_08905).
  Propionyladenylate <=> Propanoate. ATP + Propanoate <=> Diphosphate + Propionyladenylate (R01354, EC 6.2.1.1). Catalysed by acetyl-CoA synthetase: acs.
  Propanoyl phosphate <=> Propanoyl-CoA. Propanoyl-CoA + Orthophosphate <=> Propanoyl phosphate + CoA (R00921, EC 2.3.1.8). Catalysed by phosphate acetyltransferase: E1750_02565.
  2-Oxobutanoate <=> Propanoyl-CoA. 2-Oxobutanoate + CoA <=> Propanoyl-CoA + Formate (R06987, EC 2.3.1.54). Catalysed by formate C-acetyltransferase: pflB (E1750_04205).
  Thiamin diphosphate + 2-Oxobutanoate => 2-(alpha-Hydroxypropyl)thiamine diphosphate. 2-Oxobutanoate + Thiamin diphosphate <=> 2-(alpha-Hydroxypropyl)thiamine diphosphate + CO2 (R10996, EC 1.2.4.4). Catalysed by 2-oxoisovalerate dehydrogenase E1 component: E1750_01910.
  2-(alpha-Hydroxypropyl)thiamine diphosphate + Enzyme N6-(lipoyl)lysine <=> Enzyme N6-(S-propyldihydrolipoyl)lysine + Thiamin diphosphate (R10997, EC 1.2.4.4). Catalysed by 2-oxoisovalerate dehydrogenase E1 component: E1750_01910.
  Enzyme N6-(dihydrolipoyl)lysine => Enzyme N6-(lipoyl)lysine. Enzyme N6-(dihydrolipoyl)lysine + NAD+ <=> Enzyme N6-(lipoyl)lysine + NADH + H+ (R07618, EC 1.8.1.4). Catalysed by dihydrolipoyl dehydrogenase: lpdA (E1750_00475), lpdA (E1750_03695).
  Propanoate <=> Propanoyl phosphate. ATP + Propanoate <=> ADP + Propanoyl phosphate (R01353, EC 2.7.2.1). Catalysed by acetate kinase: E1750_02560.
  Acetyl-CoA => Malonyl-CoA. ATP + Acetyl-CoA + HCO3- <=> ADP + Orthophosphate + Malonyl-CoA (R00742, EC 6.4.1.2). Catalysed by acetyl-CoA carboxylase, biotin carboxylase subunit: accC (E1750_05675), accC (E1750_09825); acetyl-CoA carboxylase carboxyl transferase subunit alpha: E1750_15595; acetyl-CoA carboxylase carboxyl transferase subunit beta: accD (E1750_08725); acetyl-CoA carboxylase biotin carboxyl carrier protein: accB (E1750_09820).
  Succinate <=> Succinyl-CoA. ATP + Succinate + CoA <=> ADP + Orthophosphate + Succinyl-CoA (R00405, EC 6.2.1.5). Catalysed by succinyl-CoA synthetase alpha subunit: sucD (E1750_01610); succinyl-CoA synthetase beta subunit: sucC (E1750_05745).
  Glycerone phosphate => Methylglyoxal. Glycerone phosphate <=> Methylglyoxal + Orthophosphate (R01016, EC 4.2.3.3). Catalysed by methylglyoxal synthase: E1750_16390.
